# Enzyme classification > EC_2 transferases > EC_2.4 glycosyltransferase

Organism: Musa acuminata
Source: MapMan bin assignment (PLAZA 5.0)

Genes assigned to this bin (157):
Ma00_g00070, Ma00_g00080, Ma00_g00320, Ma00_g01620, Ma01_g00430, Ma01_g01030, Ma01_g03800, Ma01_g07140, Ma01_g07150, Ma01_g07170, Ma01_g07810, Ma01_g11650, Ma01_g14050, Ma01_g18480, Ma02_g00830, Ma02_g05020, Ma02_g07220, Ma02_g08250, Ma02_g11590, Ma02_g16440, Ma02_g16450, Ma02_g17740, Ma02_g17750, Ma02_g17760, Ma02_g17770,
Ma02_g17780, Ma02_g23520, Ma03_g01940, Ma03_g03190, Ma03_g03280, Ma03_g04770, Ma03_g05070, Ma03_g05090, Ma03_g06080, Ma03_g06440, Ma03_g06470, Ma03_g07500, Ma03_g10180, Ma03_g14040, Ma03_g14920, Ma03_g16170, Ma03_g16410, Ma03_g17370, Ma03_g17380, Ma03_g17390, Ma03_g26090, Ma03_g27400, Ma03_g31760, Ma04_g02280, Ma04_g10370,
Ma04_g10380, Ma04_g14310, Ma04_g14320, Ma04_g16950, Ma04_g18330, Ma04_g20330, Ma04_g20340, Ma04_g24850, Ma04_g24860, Ma04_g26820, Ma04_g26840, Ma04_g26850, Ma04_g33940, Ma04_g39280, Ma04_g39820, Ma05_g03360, Ma05_g05140, Ma05_g05150, Ma05_g05930, Ma05_g12810, Ma05_g13250, Ma05_g20290, Ma05_g20310, Ma05_g21700, Ma05_g22040,
Ma05_g24260, Ma06_g06990, Ma06_g07000, Ma06_g07010, Ma06_g12850, Ma06_g15740, Ma06_g16230, Ma06_g20400, Ma06_g28780, Ma06_g29070, Ma06_g29080, Ma06_g32560, Ma07_g02600, Ma07_g03330, Ma07_g03340, Ma07_g04330, Ma07_g10730, Ma07_g11010, Ma07_g12210, Ma07_g15950, Ma07_g16080, Ma07_g25160, Ma07_g26150, Ma07_g26280, Ma07_g27110,
Ma07_g27170, Ma07_g27200, Ma08_g04960, Ma08_g13040, Ma08_g15680, Ma08_g17340, Ma08_g17530, Ma08_g17600, Ma08_g19890, Ma08_g21290, Ma08_g23620, Ma08_g24150, Ma08_g24250, Ma08_g24830, Ma08_g26110, Ma08_g27200, Ma08_g28360, Ma08_g31280, Ma08_g34660, Ma09_g04030, Ma09_g05470, Ma09_g07010, Ma09_g10790, Ma09_g13330, Ma09_g14150,
Ma09_g15240, Ma09_g15280, Ma09_g30560, Ma10_g00080, Ma10_g06770, Ma10_g07470, Ma10_g14280, Ma10_g14610, Ma10_g17880, Ma10_g19150, Ma10_g20400, Ma10_g20810, Ma10_g20820, Ma10_g23380, Ma10_g23400, Ma10_g23600, Ma10_g23670, Ma10_g27190, Ma10_g28290, Ma10_g28370, Ma10_g28380, Ma10_g30890, Ma10_g30900, Ma11_g02230, Ma11_g02240,
Ma11_g04690, Ma11_g07540, Ma11_g08500, Ma11_g12660, Ma11_g15490, Ma11_g16450, Ma11_g21870

Identifier: 50.2.4
Parent bin: Enzyme classification > EC_2 transferases
